Glycine cleavage in Paralcaligenes KSB-10

Genome GCF_021266465.1 (Betaproteobacteria); 5 of 5 orthologous groups present.

- GcvP1, Glycine cleavage system protein P (pyridoxal-binding), N-terminal domain (COG0403; EC 1.4.4.2): LSG25_RS19225 (WP_232742469.1, 965 aa)
  N(6)-[(R)-lipoyl]-L-lysyl-[glycine-cleavage complex H protein] + glycine + H(+) = N(6)-[(R)-S(8)-aminomethyldihydrolipoyl]-L-lysyl-[glycine-cleavage complex H protein] + CO2
- GcvP2, Glycine cleavage system protein P (pyridoxal-binding), C-terminal domain (COG1003; EC 1.4.4.2): LSG25_RS19225 (WP_232742469.1, 965 aa)
  N(6)-[(R)-lipoyl]-L-lysyl-[glycine-cleavage complex H protein] + glycine + H(+) = N(6)-[(R)-S(8)-aminomethyldihydrolipoyl]-L-lysyl-[glycine-cleavage complex H protein] + CO2
- GcvT, Glycine cleavage system protein T (aminomethyltransferase) (COG0404; EC 2.1.2.10): LSG25_RS10935 (WP_232740968.1, 991 aa), LSG25_RS19215 (WP_232742467.1, 365 aa)
  N(6)-[(R)-S(8)-aminomethyldihydrolipoyl]-L-lysyl-[protein] + (6S)-5,6,7,8-tetrahydrofolate = N(6)-[(R)-dihydrolipoyl]-L-lysyl-[protein] + (6R)-5,10-methylene-5,6,7,8-tetrahydrofolate + NH4(+)
- GcvH, Glycine cleavage system protein H (lipoate-binding) (COG0509): LSG25_RS19220 (WP_232742468.1, 126 aa)
- Lpd, Dihydrolipoyl dehydrogenase (COG1249; EC 1.8.1.4): LSG25_RS03075 (WP_232743254.1, 591 aa), LSG25_RS03115 (WP_232743261.1, 474 aa), LSG25_RS09045 (WP_232744325.1, 475 aa)
  N(6)-[(R)-dihydrolipoyl]-L-lysyl-[protein] + NAD(+) = N(6)-[(R)-lipoyl]-L-lysyl-[protein] + NADH + H(+)
